AMP biosynthesis via salvage pathway in Sulfurospirillum diekertiae

Class: Purine metabolism. Proteins placed by automatic annotation (unreviewed entries).

Sub-pathway: AMP from adenine
Step 1 of 1: adenine phosphoribosyltransferase (EC 2.4.2.7). Genes: apt (Sdiek1_1173, A0A1Y0HJP2)
  AMP + diphosphate = 5-phospho-alpha-D-ribose 1-diphosphate + adenine [RHEA:16609]
